Propanoyl-CoA degradation in Rhodoplanes elegans

Class: Metabolic intermediate metabolism. Proteins placed by automatic annotation (unreviewed entries).

Sub-pathway: succinyl-CoA from propanoyl-CoA
Step 1 of 3: propionyl-CoA carboxylase (EC 6.4.1.3). Genes: CH338_14770 (A0A327KGF3)
  propanoyl-CoA + hydrogencarbonate + ATP = (S)-methylmalonyl-CoA + ADP + phosphate + H(+) [RHEA:23720]
